Isopentenyl diphosphate biosynthesis via DXP pathway in Edaphobacter modestus

Class: Isoprenoid biosynthesis. Proteins placed by automatic annotation (unreviewed entries).

Sub-pathway: isopentenyl diphosphate from 1-deoxy-D-xylulose 5-phosphate
Step 1 of 6: 1-deoxy-D-xylulose-5-phosphate reductoisomerase (EC 1.1.1.267). Genes: dxr (BDD14_1981, A0A4Q7YS15)
  2-C-methyl-D-erythritol 4-phosphate + NADP(+) = 1-deoxy-D-xylulose 5-phosphate + NADPH + H(+) [RHEA:13717]
Step 2 of 6: 2-C-methyl-D-erythritol 4-phosphate cytidylyltransferase (EC 2.7.7.60). Genes: ispD (BDD14_4485, A0A4Q7YYD3)
  2-C-methyl-D-erythritol 4-phosphate + CTP + H(+) = 4-CDP-2-C-methyl-D-erythritol + diphosphate [RHEA:13429]
Step 3 of 6: 4-(cytidine 5'-diphospho)-2-C-methyl-D-erythritol kinase (EC 2.7.1.148). Genes: ispE (BDD14_3603, A0A4Q7YW72)
  4-CDP-2-C-methyl-D-erythritol + ATP = 4-CDP-2-C-methyl-D-erythritol 2-phosphate + ADP + H(+) [RHEA:18437]
Step 4 of 6: 2-C-methyl-D-erythritol 2,4-cyclodiphosphate synthase (EC 4.6.1.12). Genes: ispF (BDD14_4486, A0A4Q7YYQ5)
  4-CDP-2-C-methyl-D-erythritol 2-phosphate = 2-C-methyl-D-erythritol 2,4-cyclic diphosphate + CMP [RHEA:23864]
Step 5 of 6: (E)-4-hydroxy-3-methylbut-2-enyl-diphosphate synthase (flavodoxin) (EC 1.17.7.3). Genes: ispG (BDD14_1110, A0A4Q7YQJ9)
  (2E)-4-hydroxy-3-methylbut-2-enyl diphosphate + oxidized [flavodoxin] + H2O + 2 H(+) = 2-C-methyl-D-erythritol 2,4-cyclic diphosphate + reduced [flavodoxin] [RHEA:43604]
Step 6 of 6: 4-hydroxy-3-methylbut-2-enyl diphosphate reductase (EC 1.17.7.4). Genes: ispH (BDD14_0555, A0A4Q7YQ09)
  dimethylallyl diphosphate + 2 oxidized [2Fe-2S]-[ferredoxin] + H2O = (2E)-4-hydroxy-3-methylbut-2-enyl diphosphate + 2 reduced [2Fe-2S]-[ferredoxin] + 2 H(+) [RHEA:24825]
  isopentenyl diphosphate + 2 oxidized [2Fe-2S]-[ferredoxin] + H2O = (2E)-4-hydroxy-3-methylbut-2-enyl diphosphate + 2 reduced [2Fe-2S]-[ferredoxin] + 2 H(+) [RHEA:24488]
